One subsystem of 2666100.4 (emmamglass/PATHGENN), a genome-scale metabolic model of Neisseria brasiliensis: 3 reactions and 2 genes.
The model file names no subsystems; reactions are grouped by the subsystem or pathway that their identifiers have in BiGG, VMH, KEGG or MetaCyc, so a group may be only a fragment of its pathway.
The model names genes by KEGG entries, such as nbl:GJV52_02635. These are probably homologs, not this organism's own genes.

1. Plasmanylcholine 2-acylhydrolase, EC 3.1.1.4
   1-Radyl-2-acyl-sn-glycero-3-phosphocholine + H2O <-> Carboxylic acid + 1-Alkyl-sn-glycero-3-phosphocholine + H+  (cytosol)
   Genes: nbl:GJV52_02635

2. Plasmenylethanolamine 2-acylhydrolase, EC 3.1.1.4
   Plasmenylethanolamine + H2O <-> 1-Alkenylglycerophosphoethanolamine + Carboxylic acid + H+  (cytosol)
   Genes: nbl:GJV52_02635

3. R07385, EC 3.1.4.4
   H2O + Plasmenylethanolamine <-> 2-Acyl-1-(1-alkenyl)-sn-glycero-3-phosphate + H+ + Aminoethanol  (cytosol)
   Genes: ppul:RO07_21795

Genes: nbl:GJV52_02635, ppul:RO07_21795

Subsystem: Ether lipid metabolism